Tp5g11750 targets
Thellungiella parvula, PlantRegMap

Method: promoter scan with the factor's binding motif, no further support

Genes with the motif in their promoter (2684):
Tp7g31580, Tp3g02390, Tp5g11760, Tp1g23160, Tp7g02080, Tp2g17480, Tp3g16950, Tp4g00270, Tp1g37790, Tp7g11740, Tp5g24740, Tp2g12090, Tp2g02850, Tp7g37620, Tp6g19420, Tp1g14580, Tp4g12990, Tp1g19460, Tp3g28570, Tp7g10960, Tp7g27530, Tp3g18390, Tp4g16580, Tp5g06570, Tp2g10060,
Tp7g24510, Tp1g08140, Tp4g11290, Tp3g14640, Tp5g25650, Tp4g19840, Tp2g27850, Tp3g21530, Tp1g18670, Tp6g00710, Tp3g32820, Tp3g08260, Tp1g27620, Tp3g17220, Tp1g22680, Tp1g38910, Tp5g33600, Tp2g17050, Tp4g04380, Tp2g26540, Tp5g30200, Tp6g28100, Tp4g28120, Tp1g36870, Tp4g30020,
Tp6g40690, Tp4g14590, Tp6g20990, Tp2g19720, Tp2g18740, Tp1g39330, Tp5g33180, Tp7g20800, Tp3g02930, Tp5g26170, Tp4g20910, Tp1g21920, Tp7g07500, Tp3g10170, Tp3g21010, Tp3g28110, Tp6g15430, Tp5g03930, Tp5g32980, Tp7g32470, Tp2g06560, Tp1g23350, Tp5g34410, Tp2g09450, Tp5g08490,
Tp1g26990, Tp4g29690, Tp5g19380, Tp3g19770, Tp4g19950, Tp1g21390, Tp2g23060, Tp2g03510, Tp1g36490, Tp7g28900, Tp5g32580, Tp1g36200, Tp7g34030, Tp1g38190, Tp3g33410, Tp6g19060, Tp6g17920, Tp2g18690, Tp2g18680, Tp2g18470, Tp5g07010, Tp1g37300, Tp7g15770, Tp1g18020, Tp7g00030,
Tp3g17760, Tp1g02080, Tp3g16070, Tp1g37690, Tp2g09580, Tp2g03910, Tp5g16480, Tp2g11010, Tp5g17290, Tp1g30390, Tp5g35920, Tp4g28570, Tp1g21170, Tp6g01060, Tp7g32730, Tp4g06450, Tp4g13970, Tp2g10760, Tp1g08000, Tp5g29700, Tp4g17570, Tp1g23910, Tp6g21700, Tp5g23420, Tp1g35390,
Tp6g20290, Tp2g26760, Tp7g37190, Tp3g09640, Tp2g28810, Tp6g31240, Tp7g34830, Tp1g16150, Tp1g21670, Tp7g00170, Tp1g37320, Tp5g22740, Tp2g30480, Tp7g29500, Tp5g14420, Tp2g18730, Tp6g30860, Tp5g27340, Tp5g19950, Tp2g21150, Tp5g26920, Tp6g10020, Tp4g10860, Tp2g05910, Tp6g01940,
Tp5g13410, Tp5g24990, Tp6g27280, Tp6g22910, Tp7g31790, Tp1g33230, Tp6g13090, Tp1g36740, Tp1g04790, Tp7g25600, Tp6g18700, Tp6g16740, Tp5g09940, Tp7g25870, Tp3g27730, Tp7g36020, Tp7g32880, Tp3g21400, Tp5g01770, Tp6g07310, Tp1g13610, Tp1g00340, Tp7g29810, Tp5g05130, Tp7g26680,
Tp3g08110, Tp4g16220, Tp1g09370, Tp5g21050, Tp5g07370, Tp6g30520, Tp3g19410, Tp5g28800, Tp7g28910, Tp5g19590, Tp4g20600, Tp2g29740, Tp5g32820, Tp6g12880, Tp3g00410, Tp7g01260, Tp1g06650, Tp7g28990, Tp1g17880, Tp2g13200, Tp7g29340, Tp2g12740, Tp6g39710, Tp2g22820, Tp1g08080,
Tp5g04160, Tp5g27970, Tp2g29100, Tp2g00790, Tp1g30290, Tp3g27450, Tp7g19300, Tp4g29180, Tp5g24280, Tp1g23080, Tp5g01210, Tp7g37450, Tp1g01730, Tp6g00160, Tp3g09620, Tp7g21630, Tp7g03680, Tp6g12210, Tp4g09790, Tp7g34760, Tp2g26500, Tp1g13020, Tp2g01180, Tp6g40870, Tp6g33690,
Tp4g28630, Tp6g16650, Tp6g36310, Tp5g35000, Tp6g28870, Tp7g22560, Tp6g35450, Tp1g41650, Tp5g29640, Tp6g37890, Tp2g03590, Tp4g22830, Tp2g07540, Tp4g00150, Tp1g13850, Tp6g18270, Tp2g02650, Tp2g12470, Tp1g40800, Tp2g25180, Tp1g23330, Tp2g28610, Tp3g01340, Tp3g08960, Tp5g11820,
Tp2g15670, Tp6g39800, Tp4g10110, Tp5g24370, Tp5g30990, Tp1g39900, Tp3g33200, Tp4g20140, Tp6g00690, Tp6g31900, Tp2g23120, Tp4g28310, Tp5g26740, Tp6g36730, Tp6g04380, Tp5g32850, Tp2g04790, Tp5g13620, Tp4g21640, Tp4g20890, Tp7g11510, Tp2g08500, Tp1g40190, Tp7g01230, Tp4g22120,
Tp5g07070, Tp6g15500, Tp5g08280, Tp6g31940, Tp5g31710, Tp5g24920, Tp2g08560, Tp2g24630, Tp7g11400, Tp5g11490, Tp3g33400, Tp3g09520, Tp4g16940, Tp3g20510, Tp6g34920, Tp1g20410, Tp3g27540, Tp4g27110, Tp2g03270, Tp4g20500, Tp3g29960, Tp6g29420, Tp6g30170, Tp4g19200, Tp1g02640,
Tp6g18740, Tp6g35140, Tp6g32910, Tp3g13980, Tp7g17420, Tp5g08640, Tp1g00670, Tp4g15830, Tp2g05470, Tp3g03960, Tp5g16340, Tp6g29500, Tp3g12720, Tp4g25210, Tp4g12190, Tp7g21930, Tp1g18130, Tp4g02190, Tp5g21300, Tp6g31760, Tp5g35820, Tp6g35320, Tp1g40520, Tp3g30180, Tp5g14330,
Tp7g26170, Tp1g30590, Tp2g24770, Tp3g01570, Tp7g10090, Tp2g15680, Tp1g32340, Tp4g16770, Tp4g10820, Tp5g28170, Tp2g04540, Tp7g00240, Tp3g08440, Tp7g00840, Tp3g22360, Tp2g14080, Tp6g36300, Tp7g34690, Tp4g28620, Tp3g33460, Tp4g08660, Tp7g13990, Tp2g20100, Tp5g14640, Tp7g00230,
Tp3g29990, Tp3g11930, Tp1g32670, Tp1g03260, Tp5g02480, Tp1g15030, Tp1g26520, Tp1g39110, Tp2g25850, Tp3g09780, Tp7g21980, Tp6g16800, Tp7g25320, Tp6g38920, Tp2g04710, Tp6g05570, Tp6g27620, Tp5g15610, Tp1g13860, Tp1g08560, Tp1g23280, Tp2g05240, Tp6g40150, Tp6g21420, Tp3g21350,
Tp7g34440, Tp6g38990, Tp2g01150, Tp5g28880, Tp2g07620, Tp3g02280, Tp7g13890, Tp7g28760, Tp2g04610, Tp4g01720, Tp4g27030, Tp2g28080, Tp4g27830, Tp1g41310, Tp5g35060, Tp6g15450, Tp3g01270, Tp3g10080, Tp7g03210, Tp7g23330, Tp7g13760, Tp1g26040, Tp4g24630, Tp5g24450, Tp4g21620,
Tp7g34320, Tp3g13960, Tp1g22080, Tp6g02170, Tp1g35270, Tp4g12580, Tp4g27700, Tp2g13530, Tp6g26290, Tp5g22540, Tp7g31910, Tp1g15650, Tp4g13320, Tp5g33620, Tp5g23970, Tp2g08530, Tp4g23460, Tp3g10310, Tp6g07060, Tp6g03830, Tp1g39310, Tp5g03490, Tp1g19500, Tp7g36720, Tp4g15720,
Tp6g20920, Tp3g14850, Tp5g14120, Tp3g08740, Tp5g03360, Tp7g12700, Tp4g27710, Tp2g12980, Tp1g18770, Tp5g01310, Tp5g19870, Tp6g15690, Tp1g05520, Tp5g29370, Tp2g17940, Tp2g25350, Tp6g04180, Tp3g23840, Tp1g01910, Tp5g14430, Tp6g11130, Tp2g27020, Tp6g25210, Tp6g18610, Tp6g18550,
Tp7g35120, Tp4g14800, Tp4g15710, Tp6g22840, Tp1g17300, Tp7g12820, Tp5g14680, Tp5g10640, Tp6g08810, Tp5g14320, Tp1g34540, Tp4g25530, Tp3g06750, Tp7g05600, Tp1g33520, Tp6g34170, Tp3g05660, Tp5g04250, Tp6g33490, Tp1g26230, Tp3g08690, Tp1g04840, Tp3g27780, Tp1g23590, Tp7g06790,
Tp6g29860, Tp5g10670, Tp3g03310, Tp2g18520, Tp3g01580, Tp7g18770, Tp3g10760, Tp1g38920, Tp5g07650, Tp1g12330, Tp2g22190, Tp5g30510, Tp6g11600, Tp7g14620, Tp4g14690, Tp1g11910, Tp4g08270, Tp7g33670, Tp1g41730, Tp3g01800, Tp6g37820, Tp3g10300, Tp7g16150, Tp4g27970, Tp4g09970,
Tp6g01300, Tp1g13170, Tp1g00540, Tp1g06900, Tp5g05670, Tp1g18960, Tp3g19330, Tp6g23570, Tp2g03520, Tp2g11640, Tp2g09510, Tp6g13260, Tp6g12150, Tp2g20320, Tp6g36150, Tp2g14010, Tp3g33590, Tp4g16550, Tp7g17830, Tp3g11840, Tp1g08250, Tp7g19550, Tp6g41170, Tp1g26200, Tp1g10950,
Tp6g36550, Tp7g29000, Tp5g29190, Tp3g00820, Tp6g23130, Tp4g19460, Tp6g30870, Tp1g09850, Tp1g27820, Tp2g09920, Tp3g17580, Tp6g37310, Tp7g13020, Tp5g13240, Tp5g35070, Tp4g17190, Tp2g00110, Tp4g26180, Tp1g24920, Tp6g39540, Tp6g00650, Tp7g11650, Tp1g20200, Tp1g41000, Tp6g37630,
Tp4g14330, Tp7g01130, Tp1g38440, Tp6g09840, Tp7g27620, Tp6g15880, Tp2g08270, Tp4g21090, Tp4g02120, Tp3g07410, Tp2g09460, Tp1g11070, Tp2g25910, Tp5g35770, Tp1g16390, Tp2g27550, Tp2g19250, Tp3g04950, Tp2g14070, Tp7g28080, Tp3g15400, Tp4g19410, Tp3g21790, Tp7g13800, Tp6g29880,
Tp5g26510, Tp5g14190, Tp7g33100, Tp3g28220, Tp1g03890, Tp1g23660, Tp2g01740, Tp3g31150, Tp5g34120, Tp6g31060, Tp6g17980, Tp1g16380, Tp1g28400, Tp7g35690, Tp7g16820, Tp1g18580, Tp4g23320, Tp7g20170, Tp4g29670, Tp1g03960, Tp4g18500, Tp1g10370, Tp1g11950, Tp7g25740, Tp6g39300,
Tp3g11490, Tp6g35160, Tp6g09340, Tp2g22600, Tp7g21730, Tp6g13010, Tp4g15050, Tp5g02830, Tp6g02400, Tp5g26690, Tp4g03980, Tp1g29900, Tp6g26650, Tp7g18790, Tp3g30640, Tp7g23520, Tp7g32110, Tp1g09310, Tp5g29150, Tp2g26610, Tp3g19340, Tp3g06930, Tp6g17520, Tp2g13230, Tp4g03300,
Tp1g38320, Tp2g14210, Tp7g26440, Tp7g20510, Tp5g25430, Tp2g24500, Tp1g40810, Tp4g19310, Tp3g29440, Tp2g20720, Tp7g32010, Tp5g12820, Tp7g29480, Tp7g01750, Tp1g02330, Tp1g13150, Tp6g08980, Tp1g20160, Tp2g28280, Tp7g17610, Tp3g05290, Tp5g24830, Tp5g08150, Tp1g39300, Tp1g37680,
Tp5g31690, Tp7g00580, Tp6g40020, Tp6g22570, Tp3g02760, Tp1g40770, Tp3g03430, Tp1g15620, Tp1g26250, Tp7g22900, Tp5g09480, Tp3g18380, Tp7g16590, Tp1g13830, Tp5g27280, Tp2g08780, Tp6g29280, Tp4g13840, Tp6g21300, Tp5g05050, Tp3g20160, Tp5g02860, Tp1g26240, Tp1g13260, Tp2g22180,
Tp5g22910, Tp6g15960, Tp4g20730, Tp6g38100, Tp5g14670, Tp1g16580, Tp4g03750, Tp1g36750, Tp6g16410, Tp7g33900, Tp1g15890, Tp1g28020, Tp1g12560, Tp4g08390, Tp6g24100, Tp5g02780, Tp5g08370, Tp5g12680, Tp1g07170, Tp4g01410, Tp1g11340, Tp5g08790, Tp2g08930, Tp7g19840, Tp2g24010,
Tp5g00580, Tp7g15670, Tp5g30240, Tp6g11200, Tp6g04170, Tp6g40160, Tp5g21210, Tp5g27300, Tp5g34900, Tp1g25000, Tp7g25350, Tp7g35580, Tp4g12650, Tp1g03380, Tp5g24430, Tp6g35260, Tp7g25420, Tp4g18620, Tp5g03870, Tp5g03330, Tp1g41190, Tp1g29440, Tp6g24590, Tp3g10340, Tp6g11370,
Tp4g25500, Tp7g20640, Tp5g00210, Tp1g36430, Tp7g22450, Tp7g05690, Tp7g32440, Tp2g10450, Tp4g23750, Tp1g28170, Tp6g15890, Tp7g24130, Tp5g08320, Tp4g04690, Tp3g11670, Tp1g25410, Tp2g17660, Tp4g21830, Tp2g04420, Tp6g09510, Tp4g24740, Tp6g05790, Tp5g01360, Tp2g17440, Tp4g24820,
Tp7g35570, Tp4g23450, Tp7g27660, Tp7g12120, Tp6g03570, Tp2g09290, Tp3g18040, Tp3g12760, Tp3g16600, Tp1g37160, Tp7g28210, Tp2g14240, Tp1g41890, Tp6g30340, Tp3g14330, Tp5g03080, Tp4g22610, Tp2g21060, Tp3g01290, Tp6g22880, Tp4g11280, Tp4g27690, Tp6g25860, Tp1g28110, Tp5g15590,
Tp2g08760, Tp5g35160, Tp7g29560, Tp6g34050, Tp1g33790, Tp3g22380, Tp3g07200, Tp5g35830, Tp1g07690, Tp2g27300, Tp5g34490, Tp7g03970, Tp1g28660, Tp6g02290, Tp3g00630, Tp3g13150, Tp5g25660, Tp5g34350, Tp6g01890, Tp6g08900, Tp1g41460, Tp3g14470, Tp6g29900, Tp6g19720, Tp7g23260,
Tp2g08740, Tp5g28040, Tp7g19500, Tp4g00880, Tp5g01110, Tp4g23200, Tp1g00200, Tp1g15800, Tp6g23270, Tp5g00780, Tp1g07990, Tp3g13750, Tp4g21840, Tp6g41210, Tp5g10850, Tp2g30600, Tp1g29410, Tp2g19780, Tp6g40100, Tp2g01140, Tp1g37780, Tp4g15900, Tp5g04780, Tp6g06220, Tp4g25620,
Tp1g40270, Tp4g26350, Tp3g05320, Tp3g05970, Tp6g38110, Tp1g18460, Tp5g00330, Tp6g41050, Tp2g26810, Tp7g25590, Tp2g04530, Tp1g00110, Tp1g35200, Tp4g12910, Tp5g01330, Tp5g35460, Tp6g13910, Tp3g12480, Tp5g16560, Tp2g15590, Tp3g16790, Tp6g33840, Tp5g30650, Tp6g16020, Tp3g13630,
Tp3g11550, Tp1g04690, Tp6g23900, Tp6g15820, Tp1g16500, Tp4g22240, Tp4g22250, Tp5g31460, Tp2g12060, Tp3g31620, Tp7g31050, Tp4g14670, Tp5g33640, Tp6g03680, Tp2g06210, Tp7g31520, Tp6g37590, Tp6g25690, Tp2g14950, Tp6g38330, Tp1g03950, Tp3g06000, Tp2g02740, Tp2g17560, Tp6g05580,
Tp3g04370, Tp1g28010, Tp7g11450, Tp7g36270, Tp5g34510, Tp6g28180, Tp5g35690, Tp4g15440, Tp6g27130, Tp2g13090, Tp6g34180, Tp7g27020, Tp3g10580, Tp7g18280, Tp7g32480, Tp6g19260, Tp4g16720, Tp1g39860, Tp1g20550, Tp6g19560, Tp3g01540, Tp3g15000, Tp2g17020, Tp3g00740, Tp3g32860,
Tp1g29010, Tp6g34860, Tp1g17710, Tp4g17660, Tp2g20210, Tp6g06650, Tp3g08750, Tp3g21580, Tp4g10680, Tp3g13080, Tp5g33060, Tp7g22740, Tp5g10350, Tp5g33630, Tp4g29100, Tp1g01990, Tp1g41040, Tp7g21100, Tp7g01740, Tp5g15220, Tp2g26850, Tp3g02860, Tp4g25040, Tp7g11720, Tp3g08170,
Tp4g01660, Tp1g34160, Tp4g10040, Tp7g30340, Tp7g14380, Tp4g00450, Tp4g11140, Tp6g30970, Tp5g06540, Tp2g23890, Tp5g08100, Tp7g03860, Tp2g01790, Tp6g14210, Tp5g31070, Tp6g35440, Tp6g15670, Tp4g15280, Tp6g19940, Tp5g33670, Tp2g19610, Tp4g10870, Tp3g13900, Tp2g16060, Tp3g05010,
Tp7g03260, Tp1g26000, Tp1g19110, Tp4g18720, Tp4g18610, Tp7g04350, Tp6g31590, Tp6g37810, Tp2g18870, Tp1g00690, Tp6g17760, Tp7g32180, Tp6g06500, Tp5g10380, Tp1g01980, Tp7g37480, Tp3g09830, Tp5g03020, Tp5g08880, Tp7g15390, Tp1g29740, Tp2g07610, Tp5g24140, Tp6g19850, Tp5g23240,
Tp7g26770, Tp6g18320, Tp7g21580, Tp2g29210, Tp6g27570, Tp6g31010, Tp2g15810, Tp3g14510, Tp7g21200, Tp2g14930, Tp5g04430, Tp2g02290, Tp1g39930, Tp1g36880, Tp7g15970, Tp2g19790, Tp2g29040, Tp2g27010, Tp3g03320, Tp6g37870, Tp6g17850, Tp7g34790, Tp6g35060, Tp6g19710, Tp6g19580,
Tp1g12320, Tp1g01650, Tp1g18750, Tp3g13790, Tp1g14950, Tp6g21410, Tp6g35460, Tp4g06200, Tp7g27960, Tp2g25760, Tp1g04270, Tp5g06190, Tp7g22220, Tp5g32870, Tp3g15620, Tp2g05110, Tp6g03720, Tp3g09460, Tp2g20150, Tp3g05990, Tp6g37930, Tp1g40460, Tp3g07140, Tp4g22630, Tp7g07700,
Tp1g37550, Tp6g32180, Tp3g05480, Tp1g19660, Tp3g17590, Tp1g18380, Tp3g07690, Tp7g27920, Tp6g26450, Tp7g27410, Tp3g08500, Tp1g07480, Tp4g27190, Tp2g12120, Tp1g09220, Tp4g12080, Tp1g12950, Tp7g21010, Tp6g00610, Tp7g26950, Tp3g11250, Tp3g12370, Tp6g39120, Tp7g24960, Tp2g11850,
Tp3g20520, Tp7g29920, Tp6g41250, Tp3g20120, Tp7g22530, Tp1g01880, Tp5g30360, Tp2g01230, Tp2g23690, Tp7g11520, Tp6g34870, Tp5g13140, Tp2g30780, Tp3g33540, Tp6g20040, Tp4g17900, Tp3g08830, Tp2g21350, Tp7g32610, Tp6g13830, Tp6g22330, Tp3g19160, Tp5g24470, Tp4g18680, Tp2g01190,
Tp6g19890, Tp7g02900, Tp2g20250, Tp4g19430, Tp4g28010, Tp2g30640, Tp5g03840, Tp4g19580, Tp6g20370, Tp6g08150, Tp5g08240, Tp1g36530, Tp2g30180, Tp4g00550, Tp3g06200, Tp6g09370, Tp1g19320, Tp5g28130, Tp3g18880, Tp7g21560, Tp7g33940, Tp1g41020, Tp5g07420, Tp7g32200, Tp6g29560,
Tp1g22850, Tp6g14780, Tp1g25320, Tp2g29180, Tp1g07630, Tp6g03130, Tp5g28950, Tp7g22620, Tp5g15750, Tp1g02420, Tp3g26950, Tp2g22580, Tp4g24010, Tp6g32360, Tp5g08720, Tp6g15460, Tp2g24310, Tp1g19020, Tp5g00270, Tp3g14730, Tp6g12830, Tp7g17340, Tp3g21920, Tp2g24290, Tp2g23750,
Tp1g41540, Tp3g08140, Tp1g27010, Tp4g20920, Tp7g16980, Tp2g21540, Tp3g33560, Tp6g23200, Tp2g28930, Tp5g30540, Tp6g39620, Tp6g34450, Tp1g34200, Tp4g03580, Tp6g15610, Tp4g21580, Tp1g14860, Tp6g25720, Tp6g03920, Tp7g22310, Tp7g29400, Tp2g23580, Tp5g29110, Tp6g28890, Tp6g39350,
Tp3g04800, Tp5g35440, Tp7g31260, Tp6g25480, Tp3g05510, Tp1g03390, Tp1g26180, Tp7g31770, Tp7g21380, Tp3g18680, Tp6g27550, Tp5g17520, Tp1g11880, Tp7g36730, Tp5g34590, Tp5g35050, Tp3g02740, Tp5g31420, Tp2g08940, Tp5g07380, Tp1g28460, Tp6g28940, Tp5g24730, Tp3g05330, Tp5g30210,
Tp7g19700, Tp7g12640, Tp5g31450, Tp6g33120, Tp1g16440, Tp3g32850, Tp6g40760, Tp1g12340, Tp5g19610, Tp2g22330, Tp6g03980, Tp5g31970, Tp6g25780, Tp1g04080, Tp6g35770, Tp4g11330, Tp1g27670, Tp1g35480, Tp1g05980, Tp3g25300, Tp6g24170, Tp1g12040, Tp1g07130, Tp5g14300, Tp1g34380,
Tp1g03880, Tp1g20510, Tp2g22710, Tp5g11560, Tp4g26200, Tp6g23850, Tp7g35180, Tp1g16510, Tp4g04360, Tp6g18180, Tp7g20830, Tp5g23940, Tp5g25050, Tp4g04840, Tp6g03560, Tp5g07210, Tp3g12420, Tp6g00070, Tp3g33990, Tp7g35500, Tp5g08460, Tp4g18070, Tp1g18470, Tp2g19080, Tp3g15910,
Tp1g20400, Tp1g18360, Tp1g41620, Tp7g35510, Tp6g38300, Tp1g02850, Tp5g28920, Tp3g07900, Tp1g17870, Tp2g28420, Tp3g29570, Tp6g16970, Tp7g23540, Tp6g18370, Tp1g02810, Tp6g30850, Tp7g01090, Tp2g21070, Tp3g10570, Tp6g28980, Tp2g16710, Tp2g15950, Tp6g33040, Tp3g19200, Tp1g36070,
Tp6g15840, Tp6g04060, Tp2g12650, Tp2g10230, Tp3g02000, Tp7g14590, Tp7g30520, Tp6g13140, Tp4g03970, Tp3g09970, Tp2g20020, Tp1g09420, Tp5g10570, Tp4g23190, Tp3g02420, Tp4g13660, Tp7g29840, Tp7g22210, Tp6g38140, Tp3g27460, Tp2g01470, Tp4g12250, Tp5g21310, Tp5g05740, Tp3g01180,
Tp5g23060, Tp3g24070, Tp6g31290, Tp3g11720, Tp4g28580, Tp7g29110, Tp1g23460, Tp1g08240, Tp1g40580, Tp1g35550, Tp3g33370, Tp5g29570, Tp1g11440, Tp3g09420, Tp4g23220, Tp2g08720, Tp5g31510, Tp3g22580, Tp3g30790, Tp4g15520, Tp6g13450, Tp1g21500, Tp2g10890, Tp2g04860, Tp6g33560,
Tp4g18860, Tp6g34060, Tp2g29690, Tp3g15010, Tp1g21430, Tp5g06970, Tp5g22620, Tp6g19500, Tp7g18130, Tp7g20980, Tp6g13640, Tp6g24990, Tp1g07540, Tp4g04680, Tp6g14650, Tp3g11380, Tp4g13300, Tp7g34390, Tp3g02080, Tp1g23890, Tp3g20330, Tp2g16770, Tp2g20610, Tp6g22700, Tp1g00510,
Tp6g18900, Tp3g02300, Tp1g23520, Tp6g20160, Tp6g28710, Tp5g21800, Tp6g34490, Tp4g17130, Tp1g20380, Tp6g38760, Tp6g14930, Tp4g28070, Tp7g22750, Tp6g00410, Tp6g39810, Tp5g31820, Tp2g03350, Tp6g01460, Tp1g38100, Tp6g39650, Tp6g16880, Tp7g28410, Tp1g08660, Tp7g36940, Tp1g38410,
Tp6g33290, Tp6g36540, Tp1g28480, Tp4g27420, Tp6g13380, Tp2g27280, Tp6g35600, Tp1g08650, Tp6g21600, Tp1g36600, Tp4g11910, Tp5g00950, Tp2g24030, Tp5g26150, Tp7g20840, Tp7g22730, Tp1g18680, Tp5g33550, Tp1g10800, Tp1g09830, Tp1g25820, Tp3g13720, Tp3g17610, Tp4g23150, Tp1g41930,
Tp7g20520, Tp3g32930, Tp5g17280, Tp5g19120, Tp4g26290, Tp1g38520, Tp3g09630, Tp3g04470, Tp1g25180, Tp4g09230, Tp2g03780, Tp1g38800, Tp6g04520, Tp6g34750, Tp1g25340, Tp5g08930, Tp5g06070, Tp2g23860, Tp1g20540, Tp3g01380, Tp3g01640, Tp3g33220, Tp3g18800, Tp7g30330, Tp5g26280,
Tp3g07010, Tp5g01350, Tp5g09510, Tp3g21200, Tp5g06440, Tp1g16960, Tp4g15650, Tp2g18620, Tp7g08250, Tp1g23780, Tp4g22990, Tp6g27290, Tp7g07260, Tp6g14670, Tp5g32630, Tp1g06630, Tp7g05190, Tp7g17310, Tp1g09070, Tp6g20080, Tp1g22170, Tp2g13520, Tp4g19270, Tp3g08490, Tp1g14650,
Tp5g05790, Tp4g11670, Tp4g05860, Tp7g20200, Tp4g15320, Tp6g40740, Tp1g11720, Tp5g28790, Tp4g01540, Tp5g17020, Tp2g09810, Tp2g05730, Tp3g30690, Tp3g17870, Tp4g05810, Tp6g16930, Tp2g28550, Tp2g04460, Tp1g12750, Tp2g29780, Tp7g00590, Tp2g12430, Tp2g15200, Tp5g26860, Tp1g40430,
Tp2g03740, Tp1g11640, Tp7g16440, Tp5g26500, Tp5g26960, Tp3g04570, Tp3g02090, Tp4g13410, Tp6g03250, Tp2g25340, Tp2g26930, Tp1g01760, Tp1g06160, Tp3g32260, Tp3g32900, Tp1g34400, Tp7g37130, Tp5g30860, Tp5g02270, Tp5g22650, Tp7g24710, Tp1g38750, Tp5g30890, Tp1g04350, Tp1g22580,
Tp3g10070, Tp6g18240, Tp5g07660, Tp6g08790, Tp2g29570, Tp1g02540, Tp4g01500, Tp6g28470, Tp6g25310, Tp7g37070, Tp5g11110, Tp2g09280, Tp3g09340, Tp6g24370, Tp5g12070, Tp3g24330, Tp5g25860, Tp1g02270, Tp5g07730, Tp3g20760, Tp6g33300, Tp7g31930, Tp6g30600, Tp6g03670, Tp2g25100,
Tp3g33770, Tp6g15400, Tp2g21050, Tp1g00350, Tp7g16480, Tp3g10660, Tp1g05040, Tp5g26440, Tp6g03140, Tp6g04940, Tp7g18180, Tp7g35800, Tp5g03320, Tp1g41180, Tp6g35300, Tp6g23260, Tp3g10610, Tp3g33870, Tp1g27800, Tp2g18250, Tp1g39920, Tp5g22070, Tp4g18420, Tp7g24210, Tp5g27480,
Tp1g12870, Tp1g09460, Tp1g05990, Tp7g34820, Tp5g31850, Tp1g21240, Tp5g21750, Tp2g08820, Tp4g28800, Tp4g12280, Tp2g04130, Tp3g02190, Tp6g24140, Tp4g13800, Tp1g08880, Tp2g29700, Tp7g10870, Tp7g11730, Tp7g24180, Tp6g31650, Tp6g26490, Tp6g13550, Tp5g26870, Tp6g19130, Tp7g04020,
Tp1g07200, Tp3g17550, Tp5g03950, Tp1g35380, Tp3g13100, Tp1g22760, Tp1g15060, Tp6g03350, Tp7g17740, Tp4g18600, Tp1g27150, Tp5g03450, Tp6g14080, Tp3g33950, Tp6g35620, Tp3g18240, Tp6g16440, Tp1g03150, Tp1g04990, Tp3g19320, Tp6g29340, Tp7g23740, Tp3g07480, Tp2g08030, Tp2g28460,
Tp6g17530, Tp1g24540, Tp4g28720, Tp7g25880, Tp3g06010, Tp6g27500, Tp5g05900, Tp4g02980, Tp5g32010, Tp4g16250, Tp6g01930, Tp4g20250, Tp1g22000, Tp6g25700, Tp2g29470, Tp5g25440, Tp1g27100, Tp2g20310, Tp1g18740, Tp1g17240, Tp6g18820, Tp7g28120, Tp5g08480, Tp3g30870, Tp2g15230,
Tp7g31080, Tp1g37580, Tp1g40400, Tp2g20810, Tp7g31380, Tp2g08060, Tp4g29780, Tp4g24810, Tp1g05250, Tp6g00500, Tp3g07590, Tp6g30770, Tp2g06170, Tp7g35110, Tp5g23580, Tp1g09890, Tp5g18280, Tp6g38660, Tp6g19730, Tp2g15210, Tp2g10480, Tp5g14500, Tp7g28770, Tp7g18600, Tp6g33340,
Tp2g09480, Tp4g16730, Tp6g31830, Tp6g41200, Tp7g04300, Tp5g31490, Tp7g24700, Tp6g12640, Tp4g25010, Tp4g25750, Tp4g22330, Tp6g04910, Tp6g36080, Tp2g04820, Tp2g00210, Tp6g28410, Tp5g10960, Tp1g40660, Tp6g38590, Tp2g29410, Tp6g25410, Tp5g32500, Tp2g06720, Tp6g05660, Tp6g22900,
Tp1g08460, Tp5g24120, Tp1g16010, Tp4g23800, Tp5g12860, Tp1g11390, Tp1g27980, Tp2g19950, Tp3g32220, Tp2g11910, Tp3g22550, Tp2g19010, Tp7g05110, Tp4g08240, Tp4g25540, Tp2g29030, Tp1g02120, Tp4g20430, Tp5g33840, Tp7g12860, Tp6g28300, Tp6g11850, Tp6g34730, Tp7g28460, Tp2g25020,
Tp7g37510, Tp3g09470, Tp2g11200, Tp7g20300, Tp7g15840, Tp1g37180, Tp6g21000, Tp6g15340, Tp2g03670, Tp2g10330, Tp7g27710, Tp1g10180, Tp5g23680, Tp4g24950, Tp3g07740, Tp2g21940, Tp2g02890, Tp1g07300, Tp3g23430, Tp2g13340, Tp3g03220, Tp1g33630, Tp1g20840, Tp4g28930, Tp6g22030,
Tp1g00600, Tp1g00500, Tp2g02180, Tp2g05690, Tp4g02850, Tp1g24160, Tp1g14940, Tp6g34760, Tp4g27740, Tp5g03780, Tp6g28320, Tp6g19070, Tp6g23910, Tp5g21560, Tp4g24650, Tp7g18070, Tp1g04700, Tp7g35730, Tp5g32140, Tp6g18940, Tp4g25200, Tp6g40490, Tp4g14020, Tp6g33920, Tp4g14120,
Tp7g29650, Tp6g25230, Tp1g19900, Tp3g06550, Tp7g23640, Tp1g38640, Tp6g13100, Tp3g14210, Tp6g16720, Tp7g30650, Tp4g00960, Tp1g16120, Tp6g12700, Tp6g31130, Tp6g41090, Tp2g25240, Tp6g24840, Tp1g38700, Tp6g13390, Tp7g24850, Tp2g18580, Tp7g36880, Tp1g38740, Tp6g11150, Tp1g03870,
Tp5g17210, Tp3g14830, Tp5g25990, Tp6g27450, Tp7g25840, Tp1g35580, Tp1g09060, Tp6g05130, Tp3g30410, Tp7g05270, Tp3g23980, Tp4g16520, Tp2g25640, Tp7g34650, Tp6g36420, Tp3g01010, Tp1g13520, Tp2g19360, Tp6g39490, Tp3g04770, Tp1g17920, Tp2g03050, Tp2g04900, Tp5g30980, Tp2g30000,
Tp3g10430, Tp6g33990, Tp3g14140, Tp7g33600, Tp6g21750, Tp1g03020, Tp7g15950, Tp4g22980, Tp7g21940, Tp2g11870, Tp3g29350, Tp5g13130, Tp1g35310, Tp6g17610, Tp5g22440, Tp5g06380, Tp6g04230, Tp5g13280, Tp1g09340, Tp5g26350, Tp3g00430, Tp4g19170, Tp1g23980, Tp4g03640, Tp7g16860,
Tp1g02690, Tp3g09700, Tp1g08370, Tp2g05490, Tp1g25640, Tp3g09070, Tp3g03150, Tp4g15850, Tp5g34210, Tp1g14500, Tp1g28050, Tp7g11880, Tp7g31140, Tp3g15840, Tp7g14880, Tp4g27850, Tp3g05210, Tp4g22210, Tp2g23900, Tp3g15110, Tp1g28260, Tp5g16180, Tp7g33410, Tp7g00630, Tp1g29800,
Tp1g39880, Tp3g02920, Tp4g02500, Tp5g03890, Tp1g33540, Tp7g26060, Tp1g01770, Tp7g30860, Tp7g24050, Tp4g17410, Tp7g31060, Tp6g25470, Tp2g09960, Tp5g30780, Tp5g35030, Tp6g38240, Tp1g06570, Tp6g27600, Tp6g21170, Tp3g08770, Tp5g23170, Tp7g23420, Tp1g28720, Tp5g13690, Tp7g37390,
Tp2g21040, Tp6g09730, Tp5g05990, Tp7g36760, Tp5g29830, Tp7g13310, Tp4g24300, Tp5g07080, Tp7g32050, Tp5g28780, Tp6g19080, Tp5g33370, Tp4g12270, Tp5g28520, Tp3g23960, Tp3g16620, Tp5g29970, Tp4g00140, Tp2g07220, Tp1g37640, Tp2g26330, Tp6g01340, Tp3g23540, Tp2g12110, Tp5g23190,
Tp3g10550, Tp1g39610, Tp7g25260, Tp2g05600, Tp4g28420, Tp1g40790, Tp7g15320, Tp5g12760, Tp7g00190, Tp2g30590, Tp7g16140, Tp4g02410, Tp6g41160, Tp6g22500, Tp7g33710, Tp7g36560, Tp1g01140, Tp2g28130, Tp7g17840, Tp6g15030, Tp7g14710, Tp5g15880, Tp5g10420, Tp6g32640, Tp7g06250,
Tp5g31980, Tp4g15350, Tp3g02550, Tp4g24460, Tp5g28290, Tp5g10180, Tp1g06550, Tp1g22270, Tp2g17120, Tp5g05680, Tp6g34550, Tp7g27240, Tp1g15200, Tp2g16630, Tp3g04550, Tp6g00110, Tp2g30050, Tp2g16860, Tp2g06610, Tp1g13100, Tp7g32720, Tp3g33550, Tp4g22500, Tp7g33110, Tp5g34220,
Tp1g37520, Tp2g11240, Tp6g33140, Tp3g32580, Tp6g18650, Tp6g06450, Tp7g15550, Tp5g29360, Tp7g15310, Tp1g15720, Tp3g07020, Tp5g09460, Tp6g25990, Tp2g07010, Tp1g24520, Tp2g00840, Tp3g33580, Tp7g32400, Tp6g34700, Tp1g27120, Tp7g00460, Tp2g26430, Tp6g19590, Tp3g00620, Tp1g15860,
Tp6g40440, Tp6g15080, Tp2g27780, Tp7g28790, Tp6g07040, Tp6g10880, Tp2g12870, Tp5g21990, Tp5g11090, Tp1g16040, Tp6g30230, Tp2g25430, Tp2g01100, Tp2g19600, Tp1g15910, Tp1g40680, Tp6g14560, Tp3g15610, Tp5g03340, Tp1g13790, Tp6g24710, Tp4g06290, Tp1g16140, Tp7g06200, Tp4g25790,
Tp2g28270, Tp1g25710, Tp5g24600, Tp7g31000, Tp5g05970, Tp1g23700, Tp3g01780, Tp6g15350, Tp5g09230, Tp7g36640, Tp5g12250, Tp7g17750, Tp1g11730, Tp2g14090, Tp1g15500, Tp5g02530, Tp1g29380, Tp4g23890, Tp1g16650, Tp5g05090, Tp2g11980, Tp6g17130, Tp3g02160, Tp7g12900, Tp6g03880,
Tp3g06460, Tp6g28310, Tp2g04680, Tp1g14800, Tp5g25180, Tp3g12160, Tp4g18550, Tp6g22150, Tp3g22320, Tp3g08540, Tp6g16260, Tp7g37460, Tp4g28320, Tp1g25910, Tp6g36740, Tp2g19070, Tp5g21700, Tp2g04320, Tp3g22640, Tp1g14160, Tp6g35820, Tp7g16830, Tp7g15270, Tp1g36710, Tp7g15990,
Tp6g20410, Tp3g12360, Tp4g14080, Tp1g29750, Tp3g06870, Tp1g37110, Tp2g26670, Tp5g24550, Tp3g12470, Tp4g12470, Tp4g28090, Tp2g01500, Tp4g11700, Tp5g07400, Tp1g33070, Tp4g00860, Tp5g07220, Tp2g30060, Tp5g32170, Tp6g00850, Tp5g02740, Tp7g16470, Tp7g18310, Tp4g01970, Tp3g23440,
Tp3g29720, Tp6g01840, Tp3g19380, Tp6g25590, Tp3g17180, Tp2g09220, Tp4g25640, Tp4g05330, Tp3g19930, Tp4g27610, Tp3g16310, Tp7g34520, Tp2g09560, Tp3g06600, Tp5g32620, Tp6g00300, Tp6g24190, Tp3g20900, Tp3g09600, Tp2g29380, Tp4g20030, Tp1g12650, Tp7g12410, Tp5g32530, Tp2g22000,
Tp7g35450, Tp5g16890, Tp2g24440, Tp5g23010, Tp3g20060, Tp2g16300, Tp7g33050, Tp1g00330, Tp3g06800, Tp3g05550, Tp5g02420, Tp3g32360, Tp3g13470, Tp1g12890, Tp1g05340, Tp3g11590, Tp7g24490, Tp2g29430, Tp1g16820, Tp7g31130, Tp7g26280, Tp4g16390, Tp2g21850, Tp4g21120, Tp1g25790,
Tp3g32560, Tp7g22490, Tp5g33340, Tp6g04920, Tp7g16460, Tp4g21200, Tp2g30700, Tp5g26660, Tp7g32090, Tp5g29520, Tp4g13650, Tp6g02760, Tp5g09410, Tp5g28210, Tp3g30980, Tp1g00380, Tp6g33010, Tp4g26000, Tp3g00330, Tp1g24170, Tp1g39120, Tp1g13710, Tp2g20970, Tp5g00750, Tp5g01910,
Tp3g09440, Tp3g21710, Tp5g23000, Tp6g16150, Tp2g27460, Tp2g27580, Tp6g25390, Tp6g06760, Tp6g23430, Tp4g27730, Tp4g18000, Tp1g11840, Tp5g30260, Tp6g22660, Tp3g32410, Tp6g28070, Tp3g03340, Tp5g17620, Tp6g18500, Tp1g23740, Tp5g02950, Tp5g19910, Tp2g17410, Tp5g02890, Tp4g22070,
Tp6g35430, Tp1g24870, Tp1g22570, Tp5g03520, Tp1g38230, Tp5g23810, Tp1g17150, Tp1g10650, Tp7g36910, Tp1g13300, Tp3g33910, Tp1g18910, Tp4g10920, Tp5g03880, Tp1g05440, Tp5g30090, Tp4g13490, Tp7g00870, Tp4g18480, Tp3g15960, Tp7g08050, Tp4g12660, Tp7g19520, Tp7g34850, Tp5g01390,
Tp3g10470, Tp6g40710, Tp2g21310, Tp3g12600, Tp6g23700, Tp3g17570, Tp5g22250, Tp5g00460, Tp2g12100, Tp1g20990, Tp5g24440, Tp2g26440, Tp5g05040, Tp7g32410, Tp5g16750, Tp1g08440, Tp6g34430, Tp3g06110, Tp3g22130, Tp5g31390, Tp3g27080, Tp6g22770, Tp4g04460, Tp1g21230, Tp1g11380,
Tp6g10940, Tp4g09780, Tp6g12990, Tp5g06090, Tp5g12510, Tp6g12300, Tp1g26980, Tp2g27350, Tp3g21980, Tp5g05820, Tp6g07360, Tp6g38500, Tp7g12200, Tp6g21480, Tp5g12410, Tp3g04040, Tp3g31820, Tp7g14550, Tp1g15100, Tp3g27310, Tp1g02700, Tp6g32920, Tp1g30260, Tp7g22150, Tp5g15980,
Tp5g13910, Tp5g04340, Tp6g19610, Tp6g39640, Tp7g32600, Tp5g35940, Tp3g07830, Tp3g02120, Tp2g28770, Tp5g09110, Tp4g19680, Tp4g23400, Tp2g12500, Tp2g29170, Tp3g05200, Tp3g07950, Tp1g27340, Tp3g26310, Tp6g08780, Tp7g25400, Tp7g12030, Tp7g22050, Tp3g20470, Tp7g10980, Tp2g05670,
Tp7g19670, Tp1g01440, Tp1g14690, Tp5g21030, Tp5g30760, Tp2g03900, Tp6g19880, Tp7g01720, Tp7g26530, Tp5g25110, Tp1g01620, Tp7g25850, Tp2g11130, Tp4g20940, Tp7g33520, Tp7g22770, Tp4g15760, Tp3g13020, Tp6g16000, Tp4g11410, Tp5g32740, Tp4g25430, Tp4g17590, Tp7g23190, Tp1g22610,
Tp1g14560, Tp6g14830, Tp5g23840, Tp4g25550, Tp7g24040, Tp1g41060, Tp2g07710, Tp5g16990, Tp4g23060, Tp4g10330, Tp6g24330, Tp5g09710, Tp1g07040, Tp6g17120, Tp1g10410, Tp3g20710, Tp5g16130, Tp1g08190, Tp3g30950, Tp7g29860, Tp1g19820, Tp2g00930, Tp1g11830, Tp3g00780, Tp4g14600,
Tp1g38830, Tp5g10490, Tp6g22600, Tp1g23840, Tp2g23980, Tp4g23810, Tp7g24590, Tp6g23160, Tp6g02900, Tp6g14850, Tp3g30600, Tp3g11740, Tp3g34110, Tp5g30050, Tp6g36690, Tp6g01430, Tp2g12000, Tp4g05010, Tp7g29410, Tp5g11070, Tp7g20810, Tp5g00250, Tp4g15680, Tp6g31700, Tp3g23480,
Tp3g20650, Tp1g18940, Tp5g25610, Tp5g07800, Tp3g02950, Tp5g05000, Tp1g34900, Tp1g22600, Tp2g21690, Tp4g17000, Tp2g15960, Tp4g11180, Tp6g24790, Tp3g13910, Tp5g07790, Tp4g21550, Tp4g10010, Tp2g22900, Tp3g09590, Tp3g14890, Tp4g13350, Tp6g07370, Tp2g30380, Tp4g18910, Tp1g11300,
Tp6g34300, Tp6g23090, Tp2g18340, Tp2g02860, Tp5g34660, Tp7g29630, Tp4g00890, Tp7g13630, Tp7g33000, Tp5g31830, Tp6g10790, Tp1g04240, Tp1g17410, Tp3g18400, Tp5g22580, Tp1g38370, Tp3g04080, Tp2g13350, Tp6g20780, Tp4g12340, Tp2g28400, Tp6g24390, Tp2g23710, Tp1g21180, Tp6g34520,
Tp5g35800, Tp6g01900, Tp5g34480, Tp7g24970, Tp6g01620, Tp5g01700, Tp7g33930, Tp3g13430, Tp4g13980, Tp4g10590, Tp6g31160, Tp6g36940, Tp1g07380, Tp2g02940, Tp1g12990, Tp2g05390, Tp3g19300, Tp3g18500, Tp5g20330, Tp2g28830, Tp4g14710, Tp6g01390, Tp4g05550, Tp2g29760, Tp1g07030,
Tp7g21030, Tp6g17990, Tp4g21340, Tp4g10800, Tp6g19050, Tp4g27000, Tp5g13290, Tp4g27210, Tp4g23500, Tp7g29700, Tp1g24230, Tp2g26020, Tp6g19760, Tp5g29500, Tp5g01080, Tp7g37030, Tp2g01220, Tp2g21030, Tp5g06660, Tp6g25140, Tp6g11820, Tp3g29700, Tp4g18820, Tp4g15510, Tp1g02860,
Tp6g27750, Tp1g20720, Tp3g02540, Tp5g17460, Tp6g30460, Tp4g05960, Tp1g10280, Tp6g24540, Tp3g08320, Tp6g40810, Tp7g37240, Tp7g22480, Tp4g06500, Tp6g13540, Tp1g12610, Tp1g39640, Tp7g15810, Tp4g08370, Tp7g28180, Tp5g05780, Tp2g03610, Tp6g28130, Tp2g23950, Tp1g15070, Tp2g08980,
Tp2g24040, Tp4g29640, Tp4g01350, Tp1g02990, Tp7g28270, Tp1g23560, Tp4g08080, Tp3g05140, Tp2g29830, Tp2g23940, Tp1g08620, Tp2g01510, Tp6g30260, Tp1g00630, Tp2g14710, Tp3g16430, Tp3g03330, Tp5g12040, Tp4g19190, Tp7g12080, Tp4g15910, Tp1g15630, Tp7g14850, Tp5g02700, Tp2g29090,
Tp2g15280, Tp1g04120, Tp1g37330, Tp1g36320, Tp5g27230, Tp3g23330, Tp3g21170, Tp5g33270, Tp3g20610, Tp6g36260, Tp4g03680, Tp5g01690, Tp1g37130, Tp3g02100, Tp2g24350, Tp3g08700, Tp4g08380, Tp6g02210, Tp3g29670, Tp3g14460, Tp7g29220, Tp3g24210, Tp6g17930, Tp6g27940, Tp4g10950,
Tp3g05690, Tp6g02330, Tp4g21860, Tp3g12700, Tp1g18540, Tp7g10480, Tp5g00470, Tp2g16950, Tp2g00890, Tp5g00390, Tp3g06580, Tp2g08640, Tp4g15240, Tp2g13890, Tp6g26820, Tp2g29950, Tp6g00980, Tp5g00280, Tp6g35340, Tp2g22430, Tp7g00420, Tp1g41290, Tp2g04920, Tp6g24820, Tp3g34100,
Tp2g23390, Tp5g09640, Tp5g17220, Tp5g07450, Tp7g23070, Tp7g28380, Tp3g14110, Tp7g22980, Tp7g14310, Tp6g34500, Tp3g09650, Tp5g07060, Tp6g14370, Tp4g10300, Tp2g13130, Tp5g35410, Tp1g34340, Tp5g23370, Tp2g07720, Tp2g15790, Tp3g08030, Tp5g16650, Tp6g15250, Tp6g39630, Tp5g06500,
Tp7g22930, Tp7g18750, Tp5g19250, Tp1g34700, Tp1g37890, Tp1g03750, Tp5g12750, Tp6g15750, Tp5g20840, Tp3g04690, Tp4g12760, Tp5g29440, Tp2g20650, Tp3g16420, Tp6g34130, Tp4g25700, Tp1g08180, Tp2g10560, Tp2g08830, Tp1g18760, Tp3g03880, Tp3g15510, Tp5g11310, Tp2g16930, Tp3g09130,
Tp6g10990, Tp1g09050, Tp1g27560, Tp2g07790, Tp5g06610, Tp6g21280, Tp6g26600, Tp3g30630, Tp3g00100, Tp5g02360, Tp2g19650, Tp2g23000, Tp6g26220, Tp1g10010, Tp2g27920, Tp4g00870, Tp4g14660, Tp3g33390, Tp4g12790, Tp6g04020, Tp6g31150, Tp7g22810, Tp4g11000, Tp4g21420, Tp2g15440,
Tp2g28290, Tp6g22340, Tp3g14760, Tp7g26750, Tp7g34780, Tp3g24670, Tp7g34720, Tp6g37470, Tp5g03800, Tp5g25730, Tp5g14610, Tp2g30610, Tp2g22890, Tp3g08760, Tp5g10260, Tp3g04930, Tp2g17380, Tp3g24440, Tp7g32330, Tp5g10500, Tp2g03540, Tp1g08750, Tp3g10420, Tp6g21080, Tp2g12200,
Tp7g22360, Tp1g41500, Tp2g26040, Tp1g04440, Tp1g04830, Tp1g04140, Tp2g09370, Tp5g33700, Tp3g05940, Tp3g33640, Tp7g32020, Tp1g41470, Tp1g41660, Tp5g02920, Tp1g00140, Tp4g23270, Tp1g15160, Tp7g24270, Tp7g32780, Tp1g00160, Tp4g23210, Tp1g19640, Tp1g03860, Tp2g06650, Tp5g25890,
Tp2g09640, Tp7g36870, Tp1g28070, Tp7g34930, Tp1g04630, Tp1g02320, Tp1g34360, Tp1g18110, Tp1g24690, Tp3g07570, Tp4g26230, Tp2g19200, Tp5g05870, Tp5g28540, Tp5g34040, Tp4g15150, Tp7g19280, Tp1g37980, Tp3g18660, Tp3g00460, Tp3g12860, Tp6g16400, Tp3g06570, Tp2g13320, Tp1g05780,
Tp4g02090, Tp4g00120, Tp7g06340, Tp5g36020, Tp5g16260, Tp3g20540, Tp1g28680, Tp1g04090, Tp6g06990
